L-arginine degradation via ADI pathway in Enteroscipio rubneri

Class: Amino-acid degradation. Proteins placed by automatic annotation (unreviewed entries).

Sub-pathway: carbamoyl phosphate from L-arginine
Step 1 of 2: arginine deiminase (EC 3.5.3.6). Genes: arcA (C2L71_07950, A0A2K2UAK8)
  L-arginine + H2O = L-citrulline + NH4(+) [RHEA:19597]
